N-acetylneuraminate degradation in Vagococcus entomophilus

Class: Amino-sugar metabolism. Proteins placed by automatic annotation (unreviewed entries).

Sub-pathway: D-fructose 6-phosphate from N-acetylneuraminate
Step 5 of 5: glucosamine-6-phosphate deaminase (EC 3.5.99.6). Genes: nagB (CBF30_05005, A0A430AKF5)
  alpha-D-glucosamine 6-phosphate + H2O = beta-D-fructose 6-phosphate + NH4(+) [RHEA:12172]
